Organism: Capsicum annuum
Source: MapMan bin assignment (PLAZA 5.0)

Genes assigned to this bin (2):
- CAN.G252.2
- CAN.G504.66

MapMan bin: Lipid metabolism > lipid degradation > fatty acid degradation > glyoxylate cycle > peroxisomal NAD-dependent malate dehydrogenase
Identifier: 5.7.3.6.5
Parent bin: Lipid metabolism > lipid degradation > fatty acid degradation > glyoxylate cycle
